Organism: Tarenaya hassleriana
Source: MapMan bin assignment (PLAZA 5.0)

Genes assigned to this bin (21):
THA.LOC104814980, THA.LOC104804873, THA.LOC104814201, THA.LOC104817807, THA.LOC104811812, THA.LOC104813508, THA.LOC104821935, THA.LOC104823059, THA.LOC104808123, THA.LOC104803328, THA.LOC104802633, THA.LOC104813531, THA.LOC104819945, THA.LOC104798712, THA.LOC104816131, THA.LOC104815371, THA.LOC104818543, THA.LOC104822441, THA.LOC104826278, THA.LOC104819028, THA.LOC104802991

MapMan bin: RNA biosynthesis > transcriptional regulation > C2C2 transcription factor superfamily > transcription factor (BBX-CO)
Identifier: 15.5.1.2
Parent bin: RNA biosynthesis > transcriptional regulation > C2C2 transcription factor superfamily
